MapMan bin: Chromatin organisation > nucleosome remodeling > ISWI chromatin remodeling complexes > shared ATPase component (CHR11/CHR17)
Species: Lonicera japonica
Database: MapMan bin assignment (PLAZA 5.0)
Identifier: 12.4.2.1
Parent bin: Chromatin organisation > nucleosome remodeling > ISWI chromatin remodeling complexes

Genes assigned to this bin (2):
- Lj3C812G10
- Lj6C670T12
